Menaquinone biosynthesis in Proteiniphilum saccharofermentans

Class: Quinol/quinone metabolism. Proteins placed by automatic annotation (unreviewed entries).

Sub-pathway: menaquinol from 1,4-dihydroxy-2-naphthoate
Step 1 of 2: 1,4-dihydroxy-2-naphthoate polyprenyltransferase (EC 2.5.1.74). Genes: menA (PSM36_2089, A0A1R3SXA1)
  an all-trans-polyprenyl diphosphate + 1,4-dihydroxy-2-naphthoate + H(+) = a 2-demethylmenaquinol + CO2 + diphosphate [RHEA:26478]
Step 2 of 2: demethylmenaquinone methyltransferase (EC 2.1.1.163). Genes: ubiE (PSM36_2593, A0A1R3TCR5)
  a 2-demethylmenaquinol + S-adenosyl-L-methionine = a menaquinol + S-adenosyl-L-homocysteine + H(+) [RHEA:42640]

Not placed at a step:
Member: 2-succinyl-5-enolpyruvyl-6-hydroxy-3-cyclohexene-1-carboxylic-acid synthase (EC 2.2.1.9). Genes: menD (PSM36_2534, A0A1R3TBI0)
  isochorismate + 2-oxoglutarate + H(+) = 5-enolpyruvoyl-6-hydroxy-2-succinyl-cyclohex-3-ene-1-carboxylate + CO2 [RHEA:25593]
Member: 1,4-dihydroxy-2-naphthoyl-CoA synthase (EC 4.1.3.36). Genes: menB (PSM36_2535, A0A1R3SYR5)
  2-succinylbenzoyl-CoA + H(+) = 1,4-dihydroxy-2-naphthoyl-CoA + H2O [RHEA:26562]
Other members. Genes: PSM36_1309 (A0A1R3T279)
